One subsystem of 9940 (GEMsforTrophicLevels), a genome-scale metabolic model of Ovis aries: 24 reactions and 26 genes.

reaction | equation | compartment | EC | gene rule | PMID
HMR_8378 | dolichyl-phosphate + H+ + O-D-mannosylprotein ⇌ [protein]-L-serine + dolichyl-phosphate-D-mannose | cytosol | 2.4.1.109 | POMT1 or POMT2 | -
HMR_8379 | PI pool + UDP-N-acetylglucosamine → H+ + N-acetyl-D-glucosaminylphosphatidylinositol + UDP | cytosol | 2.4.1.198 | (PIGC and PIGQ and PIGH) or ENSOARG00020006626 or ENSOARG00020006643 or PIGP or HERC3 or ENSOARG00020023535 | -
HMR_8380 | H2O + N-acetyl-D-glucosaminylphosphatidylinositol → 6-(alpha-D-glucosaminyl)-1-phosphatidyl-1D-myo-inositol + acetate | cytosol | 3.5.1.89 | PIGL | -
HMR_8381 | 6-(alpha-D-glucosaminyl)-1-phosphatidyl-1D-myo-inositol + palmitoyl-CoA → CoA + glucosaminyl-acylphosphatidylinositol | cytosol | 2.3.-.- | PIGW | -
HMR_7185 | PI pool + UDP-N-acetylglucosamine → H+ + N-acetyl-D-glucosaminylphosphatidylinositol + UDP | endoplasmic reticulum | 2.4.1.198 | (PIGC and PIGQ and PIGH) or ENSOARG00020006626 or ENSOARG00020006643 or PIGP or HERC3 or ENSOARG00020023535 | -
HMR_7186 | H2O + N-acetyl-D-glucosaminylphosphatidylinositol → 6-(alpha-D-glucosaminyl)-1-phosphatidyl-1D-myo-inositol + acetate | endoplasmic reticulum | 3.5.1.89 | PIGL | -
HMR_7188 | 6-(alpha-D-glucosaminyl)-1-phosphatidyl-1D-myo-inositol + H2O → 6-(alpha-D-glucosaminyl)-1D-myo-inositol + 2 H+ + phosphatidate-LD-PI pool | endoplasmic reticulum | 3.1.4.50 | GPLD1 | -
HMR_7187 | 6-(alpha-D-glucosaminyl)-1-phosphatidyl-1D-myo-inositol + palmitoyl-CoA → CoA + glucosaminyl-acylphosphatidylinositol | endoplasmic reticulum | 2.3.-.- | PIGW | -
HMR_8383 | dolichyl-phosphate-D-mannose + glucosaminyl-acylphosphatidylinositol → dolichyl-phosphate + H+ + mgacpail heparan sulfate | endoplasmic reticulum | 2.4.1.- | PIGX and ENSOARG00020012224 | -
HMR_8384 | dolichyl-phosphate-D-mannose + mgacpail heparan sulfate → dolichyl-phosphate + H+ + m2gacpail heparan sulfate | endoplasmic reticulum | 2.4.1.- | ENSOARG00020022591 | -
HMR_8385 | dolichyl-phosphate-D-mannose + m2gacpail heparan sulfate → dolichyl-phosphate + H+ + m3gacpail heparan sulfate | endoplasmic reticulum | 2.4.1.- | ENSOARG00020024539 | -
HMR_8393 | m3gacpail heparan sulfate + PE-LD pool → 1,2-diacylglycerol-LD-PE pool + em3gacpail heparan sulfate | endoplasmic reticulum | - | PIGO or PIGF or PIGG | -
HMR 8395 | em3gacpail heparan sulfate + PE-LD pool → 1,2-diacylglycerol-LD-PE pool + emem2gacpail heparan sulfate | endoplasmic reticulum | - | PIGF or PIGG | -
HMR_8406 | glycophosphatidylinositol-(GPI)-anchored-protein-precursor + m3gacpail heparan sulfate → gpi_sig + m3gacpail_prot heparan sulfate | endoplasmic reticulum | - | GPAA1 and PIGT and PIGU and PIGK and PIGS | -
HMR_8387 | dolichyl-phosphate-D-mannose + emgacpail heparan sulfate → dolichyl-phosphate + H+ + memgacpail heparan sulfate | endoplasmic reticulum | 2.4.1.- | ENSOARG00020022591 | -
HMR_8388 | dolichyl-phosphate-D-mannose + memgacpail heparan sulfate → dolichyl-phosphate + H+ + m2emgacpail heparan sulfate | endoplasmic reticulum | 2.4.1.- | ENSOARG00020024539 | -
HMR_8396 | m2emgacpail heparan sulfate + PE-LD pool → 1,2-diacylglycerol-LD-PE pool + em2emgacpail heparan sulfate | endoplasmic reticulum | - | PIGO or PIGF or PIGG | -
HMR_8398 | em2emgacpail heparan sulfate + PE-LD pool → 1,2-diacylglycerol-LD-PE pool + gpi heparan sulfate | endoplasmic reticulum | - | PIGF or PIGG | -
HMR_8404 | glycophosphatidylinositol-(GPI)-anchored-protein-precursor + gpi heparan sulfate → gpi_prot heparan sulfate + gpi_sig | endoplasmic reticulum | - | GPAA1 and PIGT and PIGU and PIGK and PIGS | -
HMR_8405 | gpi_prot heparan sulfate + H2O → dgpi_prot heparan sulfate + H+ + palmitate | endoplasmic reticulum | 3.1.-.- | PGAP1 | -
HMR_8402 | em2emgacpail heparan sulfate + glycophosphatidylinositol-(GPI)-anchored-protein-precursor → em2emgacpail_prot heparan sulfate + gpi_sig | endoplasmic reticulum | - | GPAA1 and PIGT and PIGU and PIGK and PIGS | -
HMR_8403 | em2emgacpail_prot heparan sulfate + H2O → dem2emgacpail_prot heparan sulfate + H+ + palmitate | endoplasmic reticulum | 3.1.-.- | PGAP1 | -
HMR_8401 | m3emgacpail heparan sulfate + PE-LD pool → 1,2-diacylglycerol-LD-PE pool + mem2emgacpail heparan sulfate | endoplasmic reticulum | - | PIGO or PIGF or PIGG | -
HMR_8407 | glycophosphatidylinositol-(GPI)-anchored-protein-precursor + mem2emgacpail heparan sulfate → gpi_sig + mem2emgacpail_prot heparan sulfate | endoplasmic reticulum | - | GPAA1 and PIGT and PIGU and PIGK and PIGS | -

Genes: GPLD1, POMT1, POMT2, PIGC, PIGQ, PIGH, ENSOARG00020006626, ENSOARG00020006643, PIGP, HERC3, ENSOARG00020023535, PIGL, PIGW, PIGX, ENSOARG00020012224, ENSOARG00020022591, ENSOARG00020024539, PIGO, PIGF, PIGG, GPAA1, PIGT, PIGU, PIGK, PIGS, PGAP1

Subsystem: Glycosylphosphatidylinositol (GPI)-anchor biosynthesis